Pyrimidine biosynthesis in Candidatus Bipolaricaulis anaerobius

Genome GCF_900465355.1 (Other_Bacteria); 6 of 10 orthologous groups present.

- AllB, Dihydroorotase (COG0044; EC 3.5.2.3): BARAN1_RS06190 (WP_157959538.1, 461 aa)
- PyrD, Dihydroorotate dehydrogenase (COG0167; EC 1.3.5.2): BARAN1_RS04485 (WP_122031291.1, 1093 aa)
- Adk, Adenylate kinase (COG0563; EC 2.7.4.3): BARAN1_RS03265 (WP_122030883.1, 207 aa)
- PyrH, Uridylate kinase (COG0528; EC 2.7.4.22): BARAN1_RS02700 (WP_157959408.1, 232 aa)
- Ndk, Nucleoside diphosphate kinase (COG0105; EC 2.7.4.6): BARAN1_RS04965 (WP_122031459.1, 149 aa)
- PyrG, CTP synthase (UTP-ammonia lyase) (COG0504; EC 6.3.4.2): BARAN1_RS00250 (WP_122030355.1, 529 aa)
Not found in this genome: PyrB (COG0540), PyrC (COG0418), PyrE (COG0461), PyrF (COG0284)
